Trehalose biosynthesis in Halanaerobium salsuginis

Class: Glycan biosynthesis. Proteins placed by automatic annotation (unreviewed entries).

Member: trehalose-phosphatase (EC 3.1.3.12). Genes: SAMN02983006_01239 (A0A1I4I1C5)
  alpha,alpha-trehalose 6-phosphate + H2O = alpha,alpha-trehalose + phosphate [RHEA:23420]
